Alpha-ribazole biosynthesis in Halopseudomonas litoralis

Class: Nucleoside biosynthesis. Proteins placed by automatic annotation (unreviewed entries).

Sub-pathway: alpha-ribazole from 5,6-dimethylbenzimidazole
Step 1 of 2: nicotinate-nucleotide--dimethylbenzimidazole phosphoribosyltransferase (EC 2.4.2.21). Genes: cobT (SAMN05216198_1137, A0A1H1PB86)
  5,6-dimethylbenzimidazole + nicotinate beta-D-ribonucleotide = alpha-ribazole 5'-phosphate + nicotinate + H(+) [RHEA:11196]
